Cell division > cell cycle organisation > cell cycle control > regulatory helicase (RTEL)
Arabidopsis thaliana, MapMan bin assignment (MapMan store resource 532)

Identifier: 13.2.1.7
Parent bin: Cell division > cell cycle organisation > cell cycle control

Genes assigned to this bin (1):
- AT1G79950 (RAD3-like DNA-binding helicase protein)
